Organism: Achromobacter anxifer. Proteins placed by automatic annotation (unreviewed entries).

Member: glutathione gamma-glutamate hydrolase (EC 3.4.19.13); gamma-glutamyltransferase (EC 2.3.2.2). Genes: ggt (LMG26858_00302, A0A6S7CB79), ywrD_5 (LMG26858_06009, A0A6S7EUC2)
  glutathione + H2O = L-cysteinylglycine + L-glutamate [RHEA:28807]
  an S-substituted glutathione + H2O = an S-substituted L-cysteinylglycine + L-glutamate [RHEA:59468]
  an N-terminal (5-L-glutamyl)-[peptide] + an alpha-amino acid = 5-L-glutamyl amino acid + an N-terminal L-alpha-aminoacyl-[peptide] [RHEA:23904]
Member: glutathione gamma-glutamate hydrolase (EC 3.4.19.13); gamma-glutamyltransferase (EC 2.3.2.2). Genes: ywrD_4 (LMG26858_05574, A0A6S7F176)
  an S-substituted glutathione + H2O = an S-substituted L-cysteinylglycine + L-glutamate [RHEA:59468]
  an N-terminal (5-L-glutamyl)-[peptide] + an alpha-amino acid = 5-L-glutamyl amino acid + an N-terminal L-alpha-aminoacyl-[peptide] [RHEA:23904]
  glutathione + H2O = L-cysteinylglycine + L-glutamate [RHEA:28807]

Pathway: glutathione metabolism (sulfur metabolism) in Achromobacter anxifer.
